Organism: Salvia bowleyana
Source: MapMan bin assignment (PLAZA 5.0)

Genes assigned to this bin (2):
- SalBow6G4357
- SalBow6G4201

MapMan bin: Nucleotide metabolism > deoxynucleotides > catabolism > dCMP deaminase
Identifier: 6.3.3.1
Parent bin: Nucleotide metabolism > deoxynucleotides > catabolism
